A KEGG organism pathway
Organism: Pseudoalteromonas tetraodonis (Prokaryotes > Bacteria > other Gammaproteobacteria > Pseudoalteromonas)
Projected from a reference pathway through KEGG orthologs, so not all of it need apply to this organism.

Reaction sequence 1:
1. L-Arginine => Agmatine. L-Arginine <=> Agmatine + CO2 (R00566, EC 4.1.1.19). Catalysed by arginine decarboxylase: ldcC (PTET_a2217), speA (PTET_a2234), speA (PTET_a3306).
2. Agmatine => Putrescine. Agmatine + H2O <=> Putrescine + Urea (R01157, EC 3.5.3.11). Catalysed by agmatinase: speB (PTET_a2233), speB (PTET_b0493).
3. New starting compound: S-Adenosyl-L-methionine => S-Adenosylmethioninamine. S-Adenosyl-L-methionine + H+ <=> S-Adenosylmethioninamine + CO2 (R00178, EC 4.1.1.50). Catalysed by S-adenosylmethionine decarboxylase: speD (PTET_a0227).
4. S-Adenosylmethioninamine + Putrescine => Spermidine. S-Adenosylmethioninamine + Putrescine <=> 5'-Methylthioadenosine + Spermidine (R01920, EC 2.5.1.16). Catalysed by spermidine synthase: speE (PTET_a0043), speE (PTET_a3308), speE (PTET_b0051).

Reaction sequence 2:
1. L-Glutamate => L-Glutamyl 5-phosphate. ATP + L-Glutamate <=> ADP + L-Glutamyl 5-phosphate (R00239, EC 2.7.2.11). Catalysed by glutamate 5-kinase: proB (PTET_a2765), proB (PTET_a3224).
2. L-Glutamyl 5-phosphate => L-Glutamate 5-semialdehyde. L-Glutamate 5-semialdehyde + Orthophosphate + NADP+ <=> L-Glutamyl 5-phosphate + NADPH + H+ (R03313, EC 1.2.1.41). Catalysed by glutamate-5-semialdehyde dehydrogenase: proA (PTET_a3223).
3. L-Glutamate 5-semialdehyde <=> (S)-1-Pyrroline-5-carboxylate. L-Glutamate 5-semialdehyde <=> (S)-1-Pyrroline-5-carboxylate + H2O (R03314). Non-enzymatic.
4. (S)-1-Pyrroline-5-carboxylate <=> L-Proline. L-Proline + NADP+ <=> (S)-1-Pyrroline-5-carboxylate + NADPH + H+ (R01251, EC 1.5.1.2). Catalysed by pyrroline-5-carboxylate reductase: proC (PTET_a2950).

Reaction sequence 3:
1. L-Proline => (S)-1-Pyrroline-5-carboxylate. L-Proline + Quinone <=> (S)-1-Pyrroline-5-carboxylate + Hydroquinone (R01253, EC 1.5.5.2). Catalysed by RHH-type transcriptional regulator, proline utilization regulon repressor / proline dehydrogenase / delta 1-pyrroline-5-carboxylate dehydrogenase: putA (PTET_a0924).
2. (S)-1-Pyrroline-5-carboxylate <=> L-Glutamate 5-semialdehyde. L-Glutamate 5-semialdehyde <=> (S)-1-Pyrroline-5-carboxylate + H2O (R03314). Non-enzymatic.
3. L-Glutamate 5-semialdehyde => L-Glutamate. L-Glutamate 5-semialdehyde + NADP+ + H2O <=> L-Glutamate + NADPH + H+ (R13148, EC 1.2.1.88). Catalysed by RHH-type transcriptional regulator, proline utilization regulon repressor / proline dehydrogenase / delta 1-pyrroline-5-carboxylate dehydrogenase: putA.

Reaction sequence 4 (genes listed for only part of it):
1. L-Arginine => N2-Succinyl-L-arginine. Succinyl-CoA + L-Arginine <=> CoA + N2-Succinyl-L-arginine (R00832, EC 2.3.1.109). Catalysed by arginine N-succinyltransferase: astA (PTET_a0223), astA (PTET_b0624).
2. N2-Succinyl-L-arginine => N2-Succinyl-L-ornithine. N2-Succinyl-L-arginine + 2 H2O <=> N2-Succinyl-L-ornithine + CO2 + 2 Ammonia (R04189, EC 3.5.3.23). Catalysed by succinylarginine dihydrolase: astB (PTET_b0257).
3. N2-Succinyl-L-ornithine => N-Succinyl-L-glutamate 5-semialdehyde. Reaction R04217. No gene is listed for this step.
4. N-Succinyl-L-glutamate 5-semialdehyde => N-Succinyl-L-glutamate. N-Succinyl-L-glutamate 5-semialdehyde + NAD+ + H2O <=> N-Succinyl-L-glutamate + NADH + H+ (R05049, EC 1.2.1.71). Catalysed by succinylglutamic semialdehyde dehydrogenase: astD (PTET_a0224), astD (PTET_b0623).
5. N-Succinyl-L-glutamate => L-Glutamate. N-Succinyl-L-glutamate + H2O <=> L-Glutamate + Succinate (R00411, EC 3.5.1.96). Catalysed by succinylglutamate desuccinylase: astE (PTET_a1857).

Further reactions:
N-Acetylputrescine => N4-Acetylaminobutanal. N-Acetylputrescine + H2O + Oxygen <=> N4-Acetylaminobutanal + Ammonia + Hydrogen peroxide (R04025, EC 1.4.3.4). Catalysed by monoamine oxidase: PTET_a1979.
(S)-1-Pyrroline-5-carboxylate <=> L-Proline. L-Proline + NAD+ <=> (S)-1-Pyrroline-5-carboxylate + NADH + H+ (R01248, EC 1.5.1.2). Catalysed by pyrroline-5-carboxylate reductase: proC.
4-Guanidinobutanamide => 4-Guanidinobutanoate. 4-Guanidinobutanamide + H2O <=> 4-Guanidinobutanoate + Ammonia (R03180, EC 3.5.1.4). Catalysed by amidase: gatA (PTET_b0607).
N-Carbamoylputrescine => Putrescine. N-Carbamoylputrescine + H2O <=> Putrescine + CO2 + Ammonia (R01152, EC 3.5.1.53). Catalysed by N-carbamoylputrescine amidase: aguB (PTET_a1420).
Putrescine => N-Acetylputrescine. Acetyl-CoA + Putrescine <=> CoA + N-Acetylputrescine (R01154, EC 2.3.1.57). Catalysed by diamine N-acetyltransferase: speG (PTET_b0035).
L-Glutamate 5-semialdehyde => L-Glutamate. L-Glutamate 5-semialdehyde + NAD+ + H2O <=> L-Glutamate + NADH + H+ (R00245, EC 1.2.1.88). Catalysed by RHH-type transcriptional regulator, proline utilization regulon repressor / proline dehydrogenase / delta 1-pyrroline-5-carboxylate dehydrogenase: putA.
(S)-1-Pyrroline-5-carboxylate => L-Glutamate. (S)-1-Pyrroline-5-carboxylate + NAD+ + 2 H2O <=> L-Glutamate + NADH + H+ (R00707, EC 1.2.1.88). Catalysed by RHH-type transcriptional regulator, proline utilization regulon repressor / proline dehydrogenase / delta 1-pyrroline-5-carboxylate dehydrogenase: putA.
L-Proline => Hydroxyproline. L-Proline + 2-Oxoglutarate + Oxygen <=> Hydroxyproline + Succinate + CO2 (R01252, EC 1.14.11.2). Catalysed by prolyl 4-hydroxylase: PTET_a2629.
L-1-Pyrroline-3-hydroxy-5-carboxylate => Hydroxyproline. Hydroxyproline + NAD+ <=> L-1-Pyrroline-3-hydroxy-5-carboxylate + NADH + H+ (R03291, EC 1.5.1.2). Catalysed by pyrroline-5-carboxylate reductase: proC.
L-1-Pyrroline-3-hydroxy-5-carboxylate => Hydroxyproline. Hydroxyproline + NADP+ <=> L-1-Pyrroline-3-hydroxy-5-carboxylate + NADPH + H+ (R03293, EC 1.5.1.2). Catalysed by pyrroline-5-carboxylate reductase: proC.
L-4-Hydroxyglutamate semialdehyde => L-erythro-4-Hydroxyglutamate. L-erythro-4-Hydroxyglutamate + NADH + H+ <=> L-4-Hydroxyglutamate semialdehyde + NAD+ + H2O (R05051, EC 1.2.1.88). Catalysed by RHH-type transcriptional regulator, proline utilization regulon repressor / proline dehydrogenase / delta 1-pyrroline-5-carboxylate dehydrogenase: putA.
L-erythro-4-Hydroxyglutamate => (4R)-4-Hydroxy-2-oxoglutarate. L-erythro-4-Hydroxyglutamate + 2-Oxoglutarate <=> (4R)-4-Hydroxy-2-oxoglutarate + L-Glutamate (R05052, EC 2.6.1.1). Catalysed by aspartate aminotransferase: aspC (PTET_a1163).
L-1-Pyrroline-3-hydroxy-5-carboxylate => L-erythro-4-Hydroxyglutamate. L-1-Pyrroline-3-hydroxy-5-carboxylate + NAD+ + 2 H2O <=> L-erythro-4-Hydroxyglutamate + NADH + H+ (R04444, EC 1.2.1.88). Catalysed by RHH-type transcriptional regulator, proline utilization regulon repressor / proline dehydrogenase / delta 1-pyrroline-5-carboxylate dehydrogenase: putA.
L-1-Pyrroline-3-hydroxy-5-carboxylate => L-erythro-4-Hydroxyglutamate. L-1-Pyrroline-3-hydroxy-5-carboxylate + NADP+ + 2 H2O <=> L-erythro-4-Hydroxyglutamate + NADPH + H+ (R04445, EC 1.2.1.88). Catalysed by RHH-type transcriptional regulator, proline utilization regulon repressor / proline dehydrogenase / delta 1-pyrroline-5-carboxylate dehydrogenase: putA.

The pathway described above: Arginine and proline metabolism - Pseudoalteromonas tetraodonis
KEGG pathway ptd00330
Class: Metabolism > Amino acid metabolism

Modules complete in this genome:
Polyamine biosynthesis, arginine => agmatine => putrescine => spermidine (M00133)
Proline biosynthesis, glutamate => proline (M00015)
Proline degradation, proline => glutamate (M00970)
